LPS lipid A biosynthesis in Clostridium chromiireducens

Class: Bacterial outer membrane biogenesis. Proteins placed by automatic annotation (unreviewed entries).

Member: UDP-N-acetylglucosamine diphosphorylase (EC 2.7.7.23); glucosamine-1-phosphate N-acetyltransferase (EC 2.3.1.157). Genes: glmU_1 (CLCHR_09970, A0A1V4IY22)
  N-acetyl-alpha-D-glucosamine 1-phosphate + UTP + H(+) = UDP-N-acetyl-alpha-D-glucosamine + diphosphate [RHEA:13509]
  alpha-D-glucosamine 1-phosphate + acetyl-CoA = N-acetyl-alpha-D-glucosamine 1-phosphate + CoA + H(+) [RHEA:13725]
